A KEGG organism pathway
Organism: Peredibacter sp. HCB2-198
Derived from the reference map by orthology, which does not show that the pathway is active here.
Only part of this genome's gene assignments is listed here.

[Reactions]
6-(Hydroxymethyl)-7,8-dihydropterin => 6-Hydroxymethyl-7,8-dihydropterin diphosphate. ATP + 6-(Hydroxymethyl)-7,8-dihydropterin <=> AMP + 6-Hydroxymethyl-7,8-dihydropterin diphosphate (R03503, EC 2.7.6.3). Catalysed by 2-amino-4-hydroxy-6-hydroxymethyldihydropteridine diphosphokinase: folK (ACJVC5_05030).
7-Carboxy-7-carbaguanine => 7-Cyano-7-carbaguanine. 2 ATP + Ammonia + 7-Carboxy-7-carbaguanine <=> 2 AMP + 2 Diphosphate + 7-Cyano-7-carbaguanine (R09978, EC 6.3.4.20). Catalysed by 7-cyano-7-deazaguanine synthase: queC (ACJVC5_01200), queC (ACJVC5_07660).

This pathway is Folate biosynthesis - Peredibacter sp. HCB2-198.
KEGG pathway perd00790
Class: Metabolism > Metabolism of cofactors and vitamins

[Modules complete in this genome]
PreQ1 biosynthesis, GTP => 7-Aminomethyl-7-deazaguanine (M00988)
